Cellular respiration > oxidative phosphorylation > ATP synthase complex > assembly > chaperone (ATP12)
Setaria viridis, MapMan bin assignment (PLAZA 5.0)

Identifier: 2.4.6.3.3
Parent bin: Cellular respiration > oxidative phosphorylation > ATP synthase complex > assembly

Genes assigned to this bin (1):
- LOC117843829 (uncharacterized LOC117843829)
